Organism: Populus trichocarpa
Source: PlantGSEA

Genes (5):
Potri.009G170700 Potri.015G082500 Potri.012G083800 Potri.001G460000 Potri.004G209800

Gene list: KEGG_HISTONE_DEACETYLASE_1/2
histone deacetylase 1/2
